TCA cycle in Candidatus Saccharimonas aalborgensis

Genome GCF_000392435.1 (Other_Bacteria); 3 of 16 orthologous groups present.

- SucD, Succinyl-CoA synthetase, alpha subunit (COG0074; EC 6.2.1.5): L336_RS02615 (WP_015641667.1, 288 aa)
- SucC, Succinyl-CoA synthetase, beta subunit (COG0045; EC 6.2.1.5): L336_RS02610 (WP_015641666.1, 354 aa)
- AllD, Malate dehydrogenase (COG2055; EC 1.1.1.37): L336_RS04040 (WP_015641940.1, 330 aa)
Not found in this genome: GltA (COG0372), AcnA (COG1048), AcnB (COG1049), Icd (COG0538), IcdM (COG2838), LeuB (COG0473), SucA (COG0567), SdhA (COG1053), SdhB/FrdB (COG0479), TtdA (COG1951), FumA (COG1838), FumC (COG0114), Mdh (COG0039)
